DNA replication in Pygocentrus nattereri

Class: Genetic information processing. Proteins placed by automatic annotation (unreviewed entries).

Member: ribonucleoside-diphosphate reductase (EC 1.17.4.1). Genes: RRM1 (A0A3B4C9Z0)
  a 2'-deoxyribonucleoside 5'-diphosphate + [thioredoxin]-disulfide + H2O = a ribonucleoside 5'-diphosphate + [thioredoxin]-dithiol [RHEA:23252]
